Fructose and mannose metabolism - Roseivivax sp. THAF197b
KEGG pathway rot00051
Organism: Roseivivax sp. THAF197b (Prokaryotes > Bacteria > Alphaproteobacteria > Roseivivax)
The steps and any description are KEGG's general ones. This genome's genes are matched to them by orthology.
Class: Metabolism > Carbohydrate metabolism

GDP-Man biosynthesis, Fru-6P => GDP-Man (module M01000, complete in this genome):
Step 1: D-Fructose 6-phosphate <=> D-Mannose 6-phosphate. D-Mannose 6-phosphate <=> D-Fructose 6-phosphate (R00772, EC 5.3.1.8). Catalysed by mannose-6-phosphate isomerase: algA1 (FIV09_12875); mannose-1-phosphate guanylyltransferase / mannose-6-phosphate isomerase: algA2 (FIV09_18395).
Step 2: D-Mannose 6-phosphate <=> D-Mannose 1-phosphate (R01818, EC 5.4.2.8). Catalysed by phosphomannomutase: algC (FIV09_18390).
Step 3: D-Mannose 1-phosphate => GDP-mannose. GTP + D-Mannose 1-phosphate <=> Diphosphate + GDP-mannose (R00885, EC 2.7.7.13). Catalysed by mannose-1-phosphate guanylyltransferase / mannose-6-phosphate isomerase: algA2.

Further reactions:
  D-Fructose => D-Fructose 6-phosphate. ATP + D-Fructose <=> ADP + D-Fructose 6-phosphate (R00760, EC 2.7.1.4). Catalysed by fructokinase: kdgK1 (FIV09_01810).
  D-Fructose 1,6-bisphosphate => D-Fructose 6-phosphate. D-Fructose 1,6-bisphosphate + H2O <=> D-Fructose 6-phosphate + Orthophosphate (R00762, EC 3.1.3.11). Catalysed by fructose-1,6-bisphosphatase II / sedoheptulose-1,7-bisphosphatase: glpX (FIV09_07375).
  D-Fructose 1,6-bisphosphate <=> D-Glyceraldehyde 3-phosphate. D-Fructose 1,6-bisphosphate <=> Glycerone phosphate + D-Glyceraldehyde 3-phosphate (R01068, EC 4.1.2.13). Catalysed by fructose-bisphosphate aldolase, class I: fda (FIV09_11455).
  D-Glyceraldehyde 3-phosphate <=> Glycerone phosphate (R01015, EC 5.3.1.1). Catalysed by triosephosphate isomerase (TIM): tpiA (FIV09_05240).
  D-Fructose 1-phosphate <=> Glycerone phosphate + D-Glyceraldehyde (R02568, EC 4.1.2.13). Catalysed by fructose-bisphosphate aldolase, class I: fda.
  D-Mannose => D-Mannose 6-phosphate. Protein N(pi)-phospho-L-histidine + D-Mannose <=> Protein histidine + D-Mannose 6-phosphate (R02630, EC 2.7.1.191). Catalysed by mannose PTS system EIIA component: manX (FIV09_15385).
  L-Rhamnose <=> L-Rhamnulose (R02437, EC 5.3.1.14). Catalysed by L-rhamnose isomerase / sugar isomerase: xylA (FIV09_12180).
  2,4-Diketo-3-deoxy-L-fuconate => (S)-Lactate. 2,4-Diketo-3-deoxy-L-fuconate + H2O <=> (S)-Lactate + Pyruvate (R10691, EC 3.7.1.26). Catalysed by 2,4-didehydro-3-deoxy-L-rhamnonate hydrolase: FIV09_10400.
  2-Dehydro-3-deoxy-L-fuconate => 2,4-Diketo-3-deoxy-L-fuconate. 2-Dehydro-3-deoxy-L-fuconate + NAD+ <=> 2,4-Diketo-3-deoxy-L-fuconate + NADH + H+ (R10690, EC 1.1.1.434). Catalysed by 2-dehydro-3-deoxy-L-fuconate 4-dehydrogenase: FIV09_10450.
  Mannitol <=> D-Fructose. Mannitol + NAD+ <=> D-Fructose + NADH + H+ (R00868, EC 1.1.1.67). Catalysed by mannitol 2-dehydrogenase: mtlK (FIV09_15185).

Compounds on the reference map, across all species:
D-Fructose 6-phosphate; D-Fructose; GDP-mannose; Glycerone phosphate; D-Glyceraldehyde 3-phosphate; D-Mannose; (S)-Lactate; L-Sorbose; alpha-D-Glucose; D-Mannose 6-phosphate; GDP-L-fucose; D-Fructose 1,6-bisphosphate; Mannitol; (S)-Lactaldehyde; Mannan; L-Rhamnose; D-Glyceraldehyde; D-Mannose 1-phosphate; D-Mannitol 1-phosphate; beta-D-Fructose 2,6-bisphosphate; D-Sorbitol; L-Rhamnulose; GDP-D-mannuronate; L-Fucose; D-Fructose 1-phosphate; Sorbitol 6-phosphate; L-Fuculose 1-phosphate; L-Rhamnulose 1-phosphate; GDP-4-dehydro-6-deoxy-D-mannose; Fructan; D-Allose; L-Fuconate; L-Fuculose; (Alginate)n; L-Rhamnonate; L-Rhamnofuranose; 1,4-beta-D-Mannan; Sorbose 1-phosphate; D-Allose 6-phosphate; GDP-6-deoxy-D-talose; L-Fucose 1-phosphate; L-Rhamnono-1,4-lactone; GDP-6-deoxy-D-mannose; beta-D-Fructose 2-phosphate; 2-Dehydro-3-deoxy-L-fuconate; 2-Dehydro-3-deoxy-L-rhamnonate; (beta-D-Mannuronate)n; Oligouronide with 4-deoxy-alpha-L-erythro-hex-4-enopyranuronosyl group; ADP-mannose; 2-(alpha-D-Mannosyl)-3-phosphoglycerate; 2-O-(alpha-D-Mannosyl)-D-glycerate; L-Fucono-1,5-lactone; D-Allulose 6-phosphate; 2,4-Diketo-3-deoxy-L-fuconate; beta-L-Fucopyranose

Modules complete in this genome:
  GDP-Man biosynthesis, Fru-6P => GDP-Man (M01000)

Related pathways:
  Glycolysis / Gluconeogenesis; Galactose metabolism; Ascorbate and aldarate metabolism; Amino sugar and nucleotide sugar metabolism; Pyruvate metabolism
